# Nitrotoluene degradation - Polynucleobacter necessarius
KEGG pathway pne00633
Organism: Polynucleobacter necessarius (Prokaryotes > Bacteria > Betaproteobacteria > Polynucleobacter)
Projected from a reference pathway through KEGG orthologs, so not all of it need apply to this organism.
Only part of this genome's gene assignments is listed here.
Class: Metabolism > Xenobiotics biodegradation and metabolism

Reactions
- Trinitrotoluene => 4-Hydroxylamino-2,6-dinitrotoluene. Trinitrotoluene + 2 NADPH + 2 H+ <=> 4-Hydroxylamino-2,6-dinitrotoluene + 2 NADP+ + H2O (R08014, EC 1.-.-.-). Catalysed by N-ethylmaleimide reductase: Pnec_0578.
- Trinitrotoluene => 4-Hydroxylamino-2,6-dinitrotoluene. Trinitrotoluene + 2 NADH + 2 H+ <=> 4-Hydroxylamino-2,6-dinitrotoluene + 2 NAD+ + H2O (R08017, EC 1.-.-.-). Catalysed by N-ethylmaleimide reductase: Pnec_0578.
- Trinitrotoluene => 2-Hydroxylamino-4,6-dinitrotoluene. Trinitrotoluene + 2 NADH + 2 H+ <=> 2-Hydroxylamino-4,6-dinitrotoluene + 2 NAD+ + H2O (R08042, EC 1.-.-.-). Catalysed by N-ethylmaleimide reductase: Pnec_0578.
